# 676779026 targets

Organism: Sisymbrium irio
Source: PlantRegMap
Method: promoter motif matches that lie in conserved elements or pass the FunTFBS conservation filter

Targets with a functional binding site (FunTFBS) (95):
676708292, 676708700, 676709648, 676709650, 676710694, 676713250, 676713996, 676714138, 676714318, 676715468, 676716774, 676717142, 676718034, 676718624, 676718796, 676718812, 676718886, 676718982, 676720102, 676720288, 676722008, 676722076, 676722924, 676722926, 676722934,
676724368, 676724594, 676724680, 676725916, 676725936, 676727968, 676729036, 676729090, 676729624, 676729828, 676730028, 676730538, 676735854, 676738118, 676738422, 676739434, 676739818, 676740646, 676741062, 676741296, 676744268, 676744478, 676744908, 676745876, 676746144,
676748140, 676752016, 676752424, 676754232, 676755404, 676757322, 676757354, 676758558, 676758714, 676760722, 676761326, 676761806, 676761964, 676762640, 676762728, 676764266, 676765606, 676766622, 676766910, 676767638, 676770554, 676772362, 676773204, 676776224, 676777020,
676777232, 676778484, 676778856, 676780006, 676780806, 676781452, 676782372, 676782414, 676782518, 676784724, 676785188, 676785548, 676786170, 676786330, 676788900, 676788902, 676791024, 676791060, 676792740, 676792742

Targets with a motif in a conserved element (395):
676708834, 676740056, 676789008, 676725942, 676721628, 676755540, 676775730, 676718028, 676777248, 676794610, 676758096, 676753144, 676749530, 676755290, 676752034, 676765800, 676747674, 676744074, 676752342, 676754352, 676718008, 676724394, 676756384, 676752168, 676717432,
676749458, 676725380, 676735110, 676730958, 676734572, 676731076, 676772164, 676738300, 676724762, 676785684, 676727278, 676733652, 676741448, 676728542, 676724584, 676780092, 676753790, 676743332, 676744856, 676718066, 676740012, 676742542, 676735550, 676766488, 676781946,
676754256, 676786068, 676728336, 676712782, 676791104, 676750698, 676740076, 676753878, 676711124, 676757140, 676793732, 676774636, 676740162, 676757714, 676725424, 676754006, 676772226, 676740490, 676729006, 676739706, 676760844, 676720988, 676780624, 676759002, 676778878,
676718256, 676752400, 676712668, 676764828, 676721726, 676712556, 676745788, 676730634, 676750914, 676725258, 676709676, 676758974, 676712666, 676741388, 676790798, 676727658, 676745888, 676751248, 676743188, 676723524, 676780128, 676737736, 676743806, 676710768, 676764706,
676780140, 676721872, 676721690, 676779346, 676754150, 676752692, 676721236, 676755212, 676712784, 676762070, 676792832, 676783306, 676732816, 676755930, 676727326, 676730404, 676774072, 676752140, 676753138, 676756446, 676790852, 676763746, 676751342, 676781930, 676731336,
676749240, 676749846, 676787710, 676752380, 676771080, 676719602, 676761918, 676725674, 676736546, 676780784, 676764322, 676764486, 676720860, 676708998, 676750114, 676784624, 676746048, 676724244, 676755224, 676786828, 676780414, 676786278, 676732794, 676749482, 676732766,
676709246, 676762996, 676749210, 676735646, 676752126, 676715404, 676737990, 676734382, 676780412, 676710822, 676749390, 676781906, 676753430, 676728532, 676742504, 676721296, 676782922, 676737422, 676733512, 676745686, 676768474, 676715990, 676734674, 676717792, 676727386,
676714364, 676785974, 676782010, 676707852, 676751470, 676735596, 676762754, 676765818, 676715548, 676743838, 676749516, 676755586, 676763414, 676772986, 676725476, 676756380, 676730100, 676742092, 676730452, 676759746, 676721064, 676753202, 676788054, 676794968, 676762722,
676737784, 676758372, 676719514, 676759088, 676771832, 676789670, 676716594, 676757098, 676789184, 676720890, 676721394, 676709700, 676727202, 676713564, 676740492, 676781100, 676741708, 676716630, 676709508, 676747274, 676729540, 676788904, 676709702, 676777536, 676754876,
676778584, 676715302, 676758934, 676718980, 676712358, 676773192, 676783132, 676784728, 676741338, 676782664, 676792594, 676747686, 676734832, 676752340, 676769096, 676792590, 676746686, 676741332, 676746976, 676794938, 676721178, 676752898, 676754038, 676743190, 676793978,
676726798, 676725272, 676752060, 676781524, 676781044, 676745652, 676715286, 676750050, 676758376, 676719322, 676721608, 676742274, 676733642, 676772306, 676709732, 676753192, 676755960, 676723358, 676752344, 676766146, 676730268, 676763674, 676766302, 676779026, 676708826,
676721262, 676788198, 676729908, 676778862, 676765958, 676743392, 676780814, 676713964, 676774524, 676723112, 676741378, 676744850, 676776002, 676742882, 676749294, 676708616, 676783642, 676780990, 676711264, 676734886, 676728142, 676735792, 676723388, 676765170, 676747648,
676728322, 676753108, 676759808, 676709268, 676732396, 676708988, 676738376, 676763442, 676766086, 676738368, 676749650, 676737222, 676746418, 676758232, 676793444, 676785616, 676789914, 676742124, 676714670, 676784214, 676743874, 676721184, 676708824, 676789666, 676727032,
676761082, 676717696, 676789134, 676789186, 676754354, 676758536, 676709376, 676717806, 676709362, 676780154, 676745684, 676760512, 676718950, 676715034, 676714930, 676709424, 676786650, 676751388, 676773078, 676709598, 676727084, 676741128, 676737344, 676787406, 676756780,
676728982, 676752906, 676763054, 676763728, 676740126, 676733606, 676734564, 676762942, 676786104, 676718572, 676757406, 676727314, 676732968, 676751324, 676788188, 676753190, 676746374, 676789664, 676717412, 676712130, 676729118, 676714974, 676709250, 676751968, 676742442,
676775924, 676791064, 676779150, 676740920, 676712836, 676750324, 676772182, 676777978, 676779228, 676734316, 676780504, 676749604, 676791002, 676748776, 676776722, 676749514, 676746560, 676739004, 676716914, 676725552
